UDP-N-acetyl-alpha-D-glucosamine biosynthesis in Mycolicibacterium neworleansense

Class: Nucleotide-sugar biosynthesis. Proteins placed by automatic annotation (unreviewed entries).

Sub-pathway: UDP-N-acetyl-alpha-D-glucosamine from N-acetyl-alpha-D-glucosamine 1-phosphate
Step 1 of 1: UDP-N-acetylglucosamine diphosphorylase (EC 2.7.7.23); glucosamine-1-phosphate N-acetyltransferase (EC 2.3.1.157). Genes: glmU (BN2156_05365, A0A0H5RY64)
  N-acetyl-alpha-D-glucosamine 1-phosphate + UTP + H(+) = UDP-N-acetyl-alpha-D-glucosamine + diphosphate [RHEA:13509]
  alpha-D-glucosamine 1-phosphate + acetyl-CoA = N-acetyl-alpha-D-glucosamine 1-phosphate + CoA + H(+) [RHEA:13725]
